Organism: Elaeis guineensis
Source: MapMan bin assignment (PLAZA 5.0)

4-hydroxybenzoate (4):
p5.00_sc00002_p0057, p5.00_sc00020_p0065, p5.00_sc00005_p0201, p5.00_sc00042_p0069

Solanesyl diphosphate synthase activities (3):
p5.00_sc00008_p0319, p5.00_sc00026_p0032, p5.00_sc00167_p0059

Ubiquinone (4):
p5.00_sc00001_p0183, p5.00_sc00051_p0013, p5.00_sc00103_p0051, p5.00_sc00148_p0053

Plastoquinone (3):
p5.00_sc00072_p0018 p5.00_sc00072_p0019 p5.00_sc00136_p0055

Accessory protein activities (3):
p5.00_sc00036_p0059, p5.00_sc00103_p0036, p5.00_sc00010_p0005

MapMan bin: Coenzyme metabolism > prenylquinone biosynthesis
Identifier: 7.8
Parent bin: Coenzyme metabolism
Child terms with annotated genes: Coenzyme metabolism > prenylquinone biosynthesis > 4-hydroxybenzoate biosynthesis (4); Coenzyme metabolism > prenylquinone biosynthesis > solanesyl diphosphate synthase activities (3); Coenzyme metabolism > prenylquinone biosynthesis > ubiquinone biosynthesis (4); Coenzyme metabolism > prenylquinone biosynthesis > plastoquinone biosynthesis (3); Coenzyme metabolism > prenylquinone biosynthesis > accessory protein activities (3)
